# Bathycoccus prasinos E318

Carbohydrate-active enzymes of this genome, by CAZy family (locus or protein name [GenBank protein]).
Taxonomy ID: 41875
Lineage: cellular organisms; Eukaryota; Viridiplantae; Chlorophyta; Mamiellophyceae; Mamiellales; Bathycoccaceae; Bathycoccus
Glycoside Hydrolases (GH) in 43 proteins; GlycosylTransferases (GT) in 162 proteins; Carbohydrate Esterases (CE) in 2 proteins; Auxiliary Activitys (AA) in 3 proteins; Carbohydrate-Binding Modules (CBM) in 19 proteins

GH5
  BATHY1_LOCUS2412 [CAL6324110.1]
  BATHY1_LOCUS6737 [CAL6429114.1]
GH13
  BATHY1_LOCUS3161 (fragment) [CAL6342025.1]
  BATHY1_LOCUS3678 [CAL6354662.1]
  BATHY1_LOCUS6472 (fragment) [CAL6422655.1]
GH14
  BATHY1_LOCUS7315 [CAL6442620.1]
  BATHY1_LOCUS7126 [CAL6438645.1]
  BATHY1_LOCUS3327 [CAL6346323.1]
GH18
  BATHY1_LOCUS2037 [CAL6314864.1]
GH28
  BATHY1_LOCUS2968 [CAL6337419.1]
GH31
  BATHY1_LOCUS3296 [CAL6345260.1]
  BATHY1_LOCUS3175 [CAL6342381.1]
  BATHY1_LOCUS5925 [CAL6409411.1]
GH33
  BATHY1_LOCUS6940 [CAL6433808.1]
  BATHY1_LOCUS2158 [CAL6317948.1]
  BATHY1_LOCUS4968 [CAL6386073.1]
GH36
  BATHY1_LOCUS5198 (fragment) [CAL6391646.1]
GH37
  BATHY1_LOCUS4417 [CAL6372528.1]
GH47
  BATHY1_LOCUS1200 (fragment) [CAL6295548.1]
  BATHY1_LOCUS2530 (fragment) [CAL6327014.1]
  BATHY1_LOCUS2519 [CAL6326750.1]
  BATHY1_LOCUS4189 (fragment) [CAL6367021.1]
GHnc
  BATHY1_LOCUS1933 [CAL6312492.1]
  BATHY1_LOCUS1583 [CAL6304205.1]
  BATHY1_LOCUS1948 [CAL6312843.1]
  BATHY1_LOCUS1931 [CAL6312451.1]
  BATHY1_LOCUS717 [CAL6283669.1]
  BATHY1_LOCUS6857 [CAL6431984.1]
  BATHY1_LOCUS285 [CAL6275448.1]
  BATHY1_LOCUS5672 (fragment) [CAL6403346.1]
  BATHY1_LOCUS3988 [CAL6362447.1]
  BATHY1_LOCUS2851 [CAL6334645.1]
  BATHY1_LOCUS3136 [CAL6341406.1]
  BATHY1_LOCUS4592 [CAL6376972.1]
  BATHY1_LOCUS5565 [CAL6400784.1]
  BATHY1_LOCUS2976 [CAL6337603.1]
  BATHY1_LOCUS4482 [CAL6374375.1]
GT1
  BATHY1_LOCUS432 [CAL6279218.1]
  BATHY1_LOCUS3524 (fragment) [CAL6350994.1]
GT2
  BATHY1_LOCUS784 [CAL6285258.1]
  BATHY1_LOCUS417 [CAL6279173.1]
  BATHY1_LOCUS1093 (fragment) [CAL6292693.1]
  BATHY1_LOCUS3151 [CAL6341766.1]
  BATHY1_LOCUS3898 [CAL6359822.1]
  BATHY1_LOCUS2864 [CAL6334906.1]
  BATHY1_LOCUS5597 [CAL6401543.1]
  BATHY1_LOCUS3195 [CAL6342849.1]
GT4
  BATHY1_LOCUS382 [CAL6277856.1]
  BATHY1_LOCUS1390 [CAL6299363.1]
  BATHY1_LOCUS3509 [CAL6350655.1]
  BATHY1_LOCUS5818 [CAL6406847.1]
  BATHY1_LOCUS6095 [CAL6413738.1]
  BATHY1_LOCUS4781 [CAL6381455.1]
GT5
  BATHY1_LOCUS2213 [CAL6319301.1]
  BATHY1_LOCUS2091 [CAL6316117.1]
  BATHY1_LOCUS7155 [CAL6439199.1]
GT8
  BATHY1_LOCUS4818 [CAL6382329.1]
GT20
  BATHY1_LOCUS2815 [CAL6333785.1]
  BATHY1_LOCUS6239 [CAL6417209.1]
GT21
  BATHY1_LOCUS1442 (fragment) [CAL6300483.1]
GT22
  BATHY1_LOCUS1220 [CAL6296037.1]
  BATHY1_LOCUS5031 (fragment) [CAL6387514.1]
  BATHY1_LOCUS4067 (fragment) [CAL6364294.1]
GT24
  BATHY1_LOCUS2717 [CAL6331452.1]
GT29
  BATHY1_LOCUS4405 [CAL6372232.1]
GT32
  BATHY1_LOCUS408 [CAL6279146.1]
  BATHY1_LOCUS336 [CAL6276699.1]
GT33
  BATHY1_LOCUS2027 [CAL6314623.1]
GT34
  BATHY1_LOCUS183 [CAL6273078.1]
  BATHY1_LOCUS3405 [CAL6348253.1]
GT35
  BATHY1_LOCUS1448 (fragment) [CAL6300632.1]
  BATHY1_LOCUS2483 [CAL6325852.1]
GT47
  BATHY1_LOCUS1320 [CAL6298087.1]
  BATHY1_LOCUS3217 (fragment) [CAL6343373.1]
  BATHY1_LOCUS2674 (fragment) [CAL6330475.1]
  BATHY1_LOCUS4604 [CAL6377251.1]
GT48+GT48
  BATHY1_LOCUS3738 (fragment) [CAL6355996.1]
GT50
  BATHY1_LOCUS6637 [CAL6426776.1]
GT64
  BATHY1_LOCUS2243 (fragment) [CAL6320036.1]
GT66
  BATHY1_LOCUS4268 (fragment) [CAL6368963.1]
GT71
  BATHY1_LOCUS2869 (fragment) [CAL6335025.1]
GT76
  BATHY1_LOCUS6999 (fragment) [CAL6435201.1]
GT77
  BATHY1_LOCUS1581 [CAL6304157.1]
  BATHY1_LOCUS33 [CAL6269471.1]
  BATHY1_LOCUS6084 [CAL6413471.1]
  BATHY1_LOCUS5916 [CAL6409185.1]
  BATHY1_LOCUS4391 [CAL6371938.1]
  BATHY1_LOCUS3170 [CAL6342260.1]
GT77+GT77
  BATHY1_LOCUS5168 (fragment) [CAL6390947.1]
GT90
  BATHY1_LOCUS2564 (fragment) [CAL6327832.1]
GT95
  BATHY1_LOCUS6364 [CAL6420144.1]
  BATHY1_LOCUS6328 [CAL6419275.1]
  BATHY1_LOCUS3814 [CAL6357822.1]
  BATHY1_LOCUS5621 [CAL6402106.1]
GT96
  BATHY1_LOCUS2998 [CAL6338130.1]
  BATHY1_LOCUS5918 [CAL6409236.1]
GT116
  BATHY1_LOCUS5247 (fragment) [CAL6392841.1]
GTnc
  BATHY1_LOCUS2280 [CAL6320949.1]
  BATHY1_LOCUS7202 [CAL6440211.1]
  BATHY1_LOCUS6850 [CAL6431815.1]
  BATHY1_LOCUS267 [CAL6275048.1]
  BATHY1_LOCUS2540 (fragment) [CAL6327244.1]
  BATHY1_LOCUS320 [CAL6276296.1]
  BATHY1_LOCUS2154 [CAL6317851.1]
  BATHY1_LOCUS6825 [CAL6431202.1]
  BATHY1_LOCUS6793 (fragment) [CAL6430520.1]
  BATHY1_LOCUS505 [CAL6279517.1]
  BATHY1_LOCUS1742 [CAL6307827.1]
  BATHY1_LOCUS2543 [CAL6327316.1]
  BATHY1_LOCUS34 [CAL6269495.1]
  BATHY1_LOCUS2084 [CAL6315942.1]
  BATHY1_LOCUS681 [CAL6282851.1]
  BATHY1_LOCUS68 (fragment) [CAL6270286.1]
  BATHY1_LOCUS6723 [CAL6428778.1]
  BATHY1_LOCUS6965 [CAL6434405.1]
  BATHY1_LOCUS943 [CAL6289239.1]
  BATHY1_LOCUS2169 [CAL6318205.1]
  BATHY1_LOCUS6912 (fragment) [CAL6433130.1]
  BATHY1_LOCUS2365 [CAL6322959.1]
  BATHY1_LOCUS271 [CAL6275142.1]
  BATHY1_LOCUS2265 [CAL6320580.1]
  BATHY1_LOCUS2531 (fragment) [CAL6327039.1]
  BATHY1_LOCUS1138 [CAL6293760.1]
  BATHY1_LOCUS208 (fragment) [CAL6273653.1]
  BATHY1_LOCUS356 [CAL6277233.1]
  BATHY1_LOCUS2262 [CAL6320505.1]
  BATHY1_LOCUS1122 [CAL6293415.1]
  BATHY1_LOCUS646 [CAL6281996.1]
  BATHY1_LOCUS2273 [CAL6320781.1]
  BATHY1_LOCUS254 (fragment) [CAL6274776.1]
  BATHY1_LOCUS6731 [CAL6428976.1]
  BATHY1_LOCUS7067 [CAL6437345.1]
  BATHY1_LOCUS1962 [CAL6313168.1]
  BATHY1_LOCUS2338 [CAL6322216.1]
  BATHY1_LOCUS614 [CAL6281251.1]
  BATHY1_LOCUS7254 [CAL6441295.1]
  BATHY1_LOCUS7255 [CAL6441317.1]
  BATHY1_LOCUS810 [CAL6286093.1]
  BATHY1_LOCUS1985 [CAL6313689.1]
  BATHY1_LOCUS1878 [CAL6311186.1]
  BATHY1_LOCUS867 [CAL6287395.1]
  BATHY1_LOCUS2343 [CAL6322336.1]
  BATHY1_LOCUS7035 [CAL6436719.1]
  BATHY1_LOCUS1440 [CAL6300434.1]
  BATHY1_LOCUS892 [CAL6288164.1]
  BATHY1_LOCUS4267 [CAL6368936.1]
  BATHY1_LOCUS5985 [CAL6411035.1]
  BATHY1_LOCUS3634 [CAL6353540.1]
  BATHY1_LOCUS3382 [CAL6347698.1]
  BATHY1_LOCUS3352 [CAL6346942.1]
  BATHY1_LOCUS5774 [CAL6405827.1]
  BATHY1_LOCUS4294 (fragment) [CAL6369548.1]
  BATHY1_LOCUS3455 [CAL6349394.1]
  BATHY1_LOCUS2746 [CAL6332152.1]
  BATHY1_LOCUS4788 [CAL6381622.1]
  BATHY1_LOCUS4118 [CAL6365387.1]
  BATHY1_LOCUS6090 [CAL6413615.1]
  BATHY1_LOCUS4543 [CAL6375803.1]
  BATHY1_LOCUS3915 [CAL6360234.1]
  BATHY1_LOCUS2782 [CAL6333013.1]
  BATHY1_LOCUS3953 [CAL6361582.1]
  BATHY1_LOCUS5579 (fragment) [CAL6401092.1]
  BATHY1_LOCUS5712 [CAL6404299.1]
  BATHY1_LOCUS5722 [CAL6404575.1]
  BATHY1_LOCUS5490 [CAL6398966.1]
  BATHY1_LOCUS5936 (fragment) [CAL6409674.1]
  BATHY1_LOCUS6485 [CAL6422959.1]
  BATHY1_LOCUS5823 [CAL6406973.1]
  BATHY1_LOCUS4272 [CAL6369045.1]
  BATHY1_LOCUS5844 [CAL6407499.1]
  BATHY1_LOCUS3827 [CAL6358159.1]
  BATHY1_LOCUS4439 [CAL6373046.1]
  BATHY1_LOCUS3681 [CAL6354667.1]
  BATHY1_LOCUS3602 [CAL6352767.1]
  BATHY1_LOCUS2820 [CAL6333903.1]
  BATHY1_LOCUS5588 [CAL6401333.1]
  BATHY1_LOCUS2648 [CAL6329867.1]
  BATHY1_LOCUS2581 (fragment) [CAL6328317.1]
  BATHY1_LOCUS4136 [CAL6365835.1]
  BATHY1_LOCUS5849 [CAL6407610.1]
  BATHY1_LOCUS3579 [CAL6352191.1]
  BATHY1_LOCUS3414 [CAL6348456.1]
  BATHY1_LOCUS3724 [CAL6355691.1]
  BATHY1_LOCUS4115 [CAL6365321.1]
  BATHY1_LOCUS3119 [CAL6341003.1]
  BATHY1_LOCUS3128 [CAL6341224.1]
  BATHY1_LOCUS3424 [CAL6348687.1]
  BATHY1_LOCUS6295 [CAL6418486.1]
  BATHY1_LOCUS3592 [CAL6352508.1]
  BATHY1_LOCUS5481 [CAL6398455.1]
GTnc+GT2
  BATHY1_LOCUS1009 [CAL6290630.1]
  BATHY1_LOCUS100 [CAL6271071.1]
GTnc+GT41
  BATHY1_LOCUS2754 [CAL6332346.1]
CE11
  BATHY1_LOCUS1828 [CAL6310019.1]
CE14
  BATHY1_LOCUS1853 (fragment) [CAL6310596.1]
AA2
  BATHY1_LOCUS7080 (fragment) [CAL6437609.1]
  BATHY1_LOCUS3351 (fragment) [CAL6346913.1]
AAnc
  BATHY1_LOCUS4499 [CAL6374792.1]
CBM1+CBM1+CBM1+CBM1
  BATHY1_LOCUS2893 [CAL6335611.1]
CBM20
  BATHY1_LOCUS416 [CAL6279170.1]
  BATHY1_LOCUS5089 [CAL6388966.1]
CBM20+GH77
  BATHY1_LOCUS1279 (fragment) [CAL6297411.1]
CBM41+CBM48+GH13
  BATHY1_LOCUS6668 [CAL6427439.1]
CBM45
  BATHY1_LOCUS4557 [CAL6376151.1]
CBM45+CBM45
  BATHY1_LOCUS2312 [CAL6321644.1]
CBM48
  BATHY1_LOCUS6583 [CAL6425598.1]
  BATHY1_LOCUS595 [CAL6280796.1]
  BATHY1_LOCUS6122 [CAL6414361.1]
CBM48+GH13
  BATHY1_LOCUS944 [CAL6289255.1]
  BATHY1_LOCUS1920 [CAL6312164.1]
  BATHY1_LOCUS6832 [CAL6431360.1]
  BATHY1_LOCUS5695 [CAL6403888.1]
CBM50
  BATHY1_LOCUS6629 [CAL6426621.1]
CBM53+CBM53+CBM53+GT5
  BATHY1_LOCUS2215 (fragment) [CAL6319352.1]
CBM53+CBM53+GT5
  BATHY1_LOCUS1988 [CAL6313755.1]
  BATHY1_LOCUS5290 [CAL6393926.1]